Polymyxin Resistance (PW498793)

Organism: Bacteroides finegoldii DSM 17565
Category: Metabolic
Propagated by homology from PW002052

Summary:
UDP-glucuronic acid compound undergoes a NAD dependent reaction through a bifunctional polymyxin resistance protein to produce UDP-Beta-L-threo-pentapyranos-4-ulose. This compound then reacts with L-glutamic acid through a UDP-4-amino-4-deoxy-L-arabinose--oxoglutarate aminotransferase to produce an oxoglutaric acid and UDP-4-amino-4-deoxy-beta-L-arabinopyranose The latter compound interacts with a N10-formyl-tetrahydrofolate through a bifunctional polymyxin resistance protein ArnA, resulting in a tetrahydrofolate, a hydrogen ion and a UDP-4-deoxy-4-formamido-beta-L-arabinopyranose, which in turn reacts with a product of the methylerythritol phosphate and polysoprenoid biosynthesis pathway, di-trans,octa-cis-undecaprenyl phosphate to produce a 4-deoxy-4-formamido-alpha-L-arabinopyranosyl ditrans, octacis-undecaprenyl phosphate. The compound 4-deoxy-4-formamido-alpha-L-arabinopyranosyl ditrans, octacis-undecaprenyl phosphate hypothetically reacts with water and results in the release of a formic acid and 4-amino-4-deoxy-α-L-arabinopyranosyl ditrans,octacis-undecaprenyl phosphate which in turn reacts with a KDO2-lipid A through a 4-amino-4-deoxy-L-arabinose transferase resulting in the release of a di-trans,octa-cis-undecaprenyl phosphate and a L-Ara4N-modified KDO2-Lipid A

Reactions among these elements:
1. 4-deoxy-4-formamido-α-L-arabinopyranosyl ditrans,octacis-undecaprenyl phosphate + Water => 4-Amino-4-deoxy-α-L-arabinopyranosyl di-trans,octa-cis-undecaprenyl phosphate + Formic acid

Proteins:
Methionyl-tRNA formyltransferase; Aminotransferase

Genes in the diagram:
fmt, BACFIN_08106, BACFIN_07994, BACFIN_08114

Compounds and other labels in the diagram:
(KDO)2-lipid A; 10-Formyltetrahydrofolate; 4-Amino-4-deoxy-α-L-arabinopyranosyl di-trans,octa-cis-undecaprenyl phosphate; 4-deoxy-4-formamido-α-L-arabinopyranosyl ditrans,octacis-undecaprenyl phosphate; Carbon dioxide; di-trans,octa-cis-undecaprenyl diphosphate; di-trans,octa-cis-undecaprenyl phosphate; Formic acid; Hydrogen Ion; L-Ara4N-modified KDO2-Lipid A; L-Glutamic acid; NAD; NADH; Oxoglutaric acid; Protein; Tetrahydrofolate; UDP-4-amino-4-deoxy-β-L-arabinopyranose; UDP-4-deoxy-4-formamido-β-L-arabinopyranose; UDP-β-L-Threo-pentapyranos-4-ulose; Uridine diphosphate glucuronic acid; Water